Organism: Glycine max
Source: MapMan bin assignment (MapMan store resource 533)

Genes assigned to this bin (5):
glyma.14g129500, LOC100779257, LOC100788741, LOC100793039, LOC100796955

MapMan bin: Protein translocation > chloroplast > inner envelope TIC translocation system > TOC-TIC interconnecting protein (Tic236)
Identifier: 23.1.3.7
Parent bin: Protein translocation > chloroplast > inner envelope TIC translocation system
